Aminoacyl-tRNA synthetases in Paucilactobacillus oligofermentans DSM 15707

Genome GCF_900015005.1 (Bacilli); 22 of 26 orthologous groups present.

- AlaS, Alanyl-tRNA synthetase (COG0013; EC 6.1.1.7): LACOL_RS06430 (WP_057889392.1, 883 aa)
- ArgS, Arginyl-tRNA synthetase (COG0018; EC 6.1.1.19): LACOL_RS03635 (WP_057889562.1, 562 aa)
- AspS, Aspartyl-tRNA synthetase (COG0173; EC 6.1.1.12): LACOL_RS05030 (WP_057890505.1, 590 aa)
- CysS, Cysteinyl-tRNA synthetase (COG0215; EC 6.1.1.16): LACOL_RS07415 (WP_057889211.1, 467 aa)
- GatA, Asp-tRNAAsn/Glu-tRNAGln amidotransferase A subunit or related amidase (COG0154; EC 6.3.5.7): LACOL_RS01390 (WP_057889966.1, 486 aa), LACOL_RS02680 (WP_057889731.1, 489 aa)
- GatB, Asp-tRNAAsn/Glu-tRNAGln amidotransferase B subunit (COG0064): LACOL_RS02685 (WP_057889730.1, 475 aa)
- GatC, Asp-tRNAAsn/Glu-tRNAGln amidotransferase C subunit (COG0721): LACOL_RS02675 (WP_057889732.1, 103 aa)
- GlyS, Glycyl-tRNA synthetase beta subunit (COG0751; EC 6.1.1.14): LACOL_RS04975 (WP_057890514.1, 691 aa)
- GlyQ, Glycyl-tRNA synthetase alpha subunit (COG0752; EC 6.1.1.14): LACOL_RS04980 (WP_057890513.1, 308 aa)
- HisS, Histidyl-tRNA synthetase (COG0124; EC 6.1.1.21): LACOL_RS05035 (WP_057890504.1, 431 aa)
- IleS, Isoleucyl-tRNA synthetase (COG0060; EC 6.1.1.5): LACOL_RS05960 (WP_057890336.1, 933 aa)
- LeuS, Leucyl-tRNA synthetase (COG0495; EC 6.1.1.4): LACOL_RS03355 (WP_057889614.1, 805 aa)
- LysU, Lysyl-tRNA synthetase (class II) (COG1190; EC 6.1.1.6): LACOL_RS07790 (WP_172457072.1, 498 aa)
- MetG, Methionyl-tRNA synthetase (COG0143; EC 6.1.1.10): LACOL_RS08045 (WP_057889039.1, 673 aa)
- PheS, Phenylalanyl-tRNA synthetase alpha subunit (COG0016; EC 6.1.1.20): LACOL_RS03920 (WP_057889507.1, 348 aa)
- PheT, Phenylalanyl-tRNA synthetase beta subunit (COG0072; EC 6.1.1.20): LACOL_RS03925 (WP_057889506.1, 805 aa)
- ProS, Prolyl-tRNA synthetase (COG0442; EC 6.1.1.15): LACOL_RS05420 (WP_057890438.1, 570 aa)
- SerS, Seryl-tRNA synthetase (COG0172; EC 6.1.1.11): LACOL_RS08450 (WP_057889112.1, 437 aa)
- TrpS, Tryptophanyl-tRNA synthetase (COG0180; EC 6.1.1.2): LACOL_RS08080 (WP_057889045.1, 338 aa)
- TyrS, Tyrosyl-tRNA synthetase (COG0162; EC 6.1.1.1): LACOL_RS08110 (WP_112278704.1, 415 aa)
- ThrS, Threonyl-tRNA synthetase (COG0441; EC 6.1.1.3): LACOL_RS08435 (WP_083478584.1, 601 aa)
- ValS, Valyl-tRNA synthetase (COG0525; EC 6.1.1.9): LACOL_RS06570 (WP_057889365.1, 885 aa)
Not found in this genome: AsnS (COG0017), GRS1 (COG0423), LysS (COG1384), SepRS (COG2024)
